# Peroxisome - Octadecabacter arcticus
KEGG pathway oar04146
Organism: Octadecabacter arcticus (Prokaryotes > Bacteria > Alphaproteobacteria > Octadecabacter)
The steps and any description are KEGG's general ones. This genome's genes are matched to them by orthology.
Class: Cellular Processes > Transport and catabolism

Peroxisomes are essential organelles that play a key role in redox signalling and lipid homeostasis. They contribute to many crucial metabolic processes such as fatty acid oxidation, biosynthesis of ether lipids and free radical detoxification. The biogenesis of peroxisomes starts with the early peroxins PEX3, PEX16 and PEX19 and proceeds via several steps. The import of membrane proteins into peroxisomes needs PEX19 for recognition, targeting and insertion via docking at PEX3. Matrix proteins in the cytosol are recognized by peroxisomal targeting signals (PTS) and transported to the docking complex at the peroxisomal membrane. Peroxisomes' deficiencies lead to severe and often fatal inherited peroxisomal disorders (PD). PDs are usually classified in two groups. The first group is disorders of peroxisome biogenesis which include Zellweger syndrome, and the second group is single peroxisomal enzyme deficiencies.

## Genes
- icd2 (OA238_c13870): isocitrate dehydrogenase2 (NADP) [K00031; EC 1.1.1.42]
- icd1 (OA238_c32820): isocitrate dehydrogenase1 (NADP) [K00031; EC 1.1.1.42]
- sgaA (OA238_c05570): serine--glyoxylate aminotransferase SgaA [K00830; EC 2.6.1.44, 2.6.1.45, 2.6.1.51]
- OA238_c09560: putative aminotransferase [K00830; EC 2.6.1.44, 2.6.1.45, 2.6.1.51]
- OA238_c07970: malonyl-CoA decarboxylase [K01578; EC 4.1.1.9]
- mvaB (OA238_c28770): hydroxymethylglutaryl-CoA lyase MvaB [K01640; EC 4.1.3.4]
- OA238_c42680: putative acyl--CoA ligase [K01897; EC 6.2.1.3]
- OA238_c36240: putative NADH pyrophosphatase [K03426; EC 3.6.1.22]
- sodB (OA238_c20740): superoxide dismutase (Fe) [K04564; EC 1.15.1.1]
